# Carbohydrate metabolism > oxidative pentose phosphate pathway > non-oxidative phase > ribose 5-phosphate isomerase

Organism: Durio zibethinus
Source: MapMan bin assignment (PLAZA 5.0)

Genes assigned to this bin (5):
Duzib106G1319, Duzib268G0091, Duzib177G0313, Duzib248G0506, Duzib251G0712

Identifier: 3.9.2.1
Parent bin: Carbohydrate metabolism > oxidative pentose phosphate pathway > non-oxidative phase
